glycolysis V (Pyrococcus) in Chrysoparadoxa australica
Subsystem of phaeogem Chrysoparadoxa australica, a genome-scale metabolic model of Chrysoparadoxa australica. It holds 8 reactions and 61 genes.

reaction | equation | compartment | EC | gene rule | PMID
2PGADEHYDRAT-RXN: 2-Phospho-D-glycerate hydro-lyase | 2-phospho-D-glycerate ⇌ phosphoenolpyruvate + H2O | cytosol | - | (C_australica_Contig_95_10_1) or (C_australica_Contig_226_6_1) or (C_australica_Contig_1016_1_1) or (C_australica_Contig_8211_1_1) or (C_australica_Contig_226_5_1 and C_australica_Contig_226_6_1) or (C_australica_Contig_226_5_1) or (C_australica_Contig_8211_1_1 and C_australica_Contig_95_10_1) | -
PEPDEPHOS-RXN: ATP:pyruvate O2-phosphotransferase | H+ + phosphoenolpyruvate + ADP → pyruvate + ATP | cytosol | - | (C_australica_Contig_839_1_2) or (C_australica_Contig_722_1_2) or (C_australica_Contig_830_5_1) or (C_australica_Contig_1066_1_1) or (C_australica_Contig_13978_1_1) or (C_australica_Contig_2410_1_1) or (C_australica_Contig_877_8_1) | -
PEPSYNTH-RXN: ATP:pyruvate,water phosphotransferase | H2O + pyruvate + ATP ⇌ 2 H+ + phosphate + phosphoenolpyruvate + AMP | cytosol | - | C_australica_Contig_4520_2_1 and C_australica_Contig_6938_1_1 | -
3PGAREARR-RXN: 2-Phospho-D-glycerate 2,3-phosphomutase | 2-phospho-D-glycerate ⇌ 3-phospho-D-glycerate | cytosol | - | (C_australica_Contig_4505_1_1) or (C_australica_Contig_1574_2_1) or (C_australica_Contig_845_6_1) or (C_australica_Contig_4409_1_1) or (C_australica_Contig_7884_1_1) or (C_australica_Contig_80_15_3) or (C_australica_Contig_259_5_1) or (C_australica_Contig_1013_1_3) or (C_australica_Contig_368_8_1) or (C_australica_Contig_213_12_2) or (C_australica_Contig_3270_2_1) or (C_australica_Contig_5922_1_1) | -
F16ALDOLASE-RXN: 1,6-Diphosphofructose aldolase | β-D-fructofuranose 1,6-bisphosphate ⇌ D-glyceraldehyde 3-phosphate + glycerone phosphate | cytosol | - | (C_australica_Contig_310_4_1) or (C_australica_Contig_226_12_1) or (C_australica_Contig_436_9_2) or (C_australica_Contig_179_10_4) or (C_australica_Contig_415_6_1) or (C_australica_Contig_266_9_3) or (C_australica_Contig_320_11_2) or (C_australica_Contig_433_5_3) or (C_australica_Contig_1083_1_5) or (C_australica_Contig_14434_1_1) or (C_australica_Contig_4204_2_1) or (C_australica_Contig_20544_1_1) | -
TRIOSEPISOMERIZATION-RXN: D-Glyceraldehyde-3-phosphate ketol-isomerase | D-glyceraldehyde 3-phosphate ⇌ glycerone phosphate | cytosol | - | (C_australica_Contig_209_7_4) or (C_australica_Contig_14_4_1) or (C_australica_Contig_71_4_4) or (C_australica_Contig_11865_1_1 and C_australica_Contig_5920_2_1) or (C_australica_Contig_209_7_4 and C_australica_Contig_408_14_2) or (C_australica_Contig_408_14_2) or (C_australica_Contig_117_10_2) or (C_australica_Contig_990_4_8 and C_australica_Contig_961_1_2) or (C_australica_Contig_11865_1_1) or (C_australica_Contig_3_31_2 and C_australica_Contig_5216_1_1) | -
PGLUCISOM-RXN: beta-D-Glucose 6-phosphate ketol-isomerase | α-D-glucose 6-phosphate ⇌ β-D-fructofuranose 6-phosphate | cytosol | - | (C_australica_Contig_1180_1_2) or (C_australica_Contig_184_12_3) or (C_australica_Contig_15816_1_1 and C_australica_Contig_892_4_2) or (C_australica_Contig_15816_1_1) or (C_australica_Contig_2768_1_1) or (C_australica_Contig_17759_1_1 and C_australica_Contig_11440_1_1 and C_australica_Contig_7931_1_1) or (C_australica_Contig_11440_1_1) or (C_australica_Contig_195_1_6 and C_australica_Contig_458_1_13) | -
RXN-17001: ADP:D-glucose 6-phosphotransferase | D-glucopyranose + ADP → D-glucopyranose 6-phosphate + AMP + H+ | cytosol | - | C_australica_Contig_8497_1_1 and C_australica_Contig_8384_1_1 | -

Genes: C_australica_Contig_95_10_1, C_australica_Contig_226_6_1, C_australica_Contig_1016_1_1, C_australica_Contig_8211_1_1, C_australica_Contig_226_5_1, C_australica_Contig_4505_1_1, C_australica_Contig_1574_2_1, C_australica_Contig_845_6_1, C_australica_Contig_4409_1_1, C_australica_Contig_7884_1_1, C_australica_Contig_80_15_3, C_australica_Contig_259_5_1, C_australica_Contig_1013_1_3, C_australica_Contig_368_8_1, C_australica_Contig_213_12_2, C_australica_Contig_3270_2_1, C_australica_Contig_5922_1_1, C_australica_Contig_310_4_1, C_australica_Contig_226_12_1, C_australica_Contig_436_9_2, C_australica_Contig_179_10_4, C_australica_Contig_415_6_1, C_australica_Contig_266_9_3, C_australica_Contig_320_11_2, C_australica_Contig_433_5_3, C_australica_Contig_1083_1_5, C_australica_Contig_14434_1_1, C_australica_Contig_4204_2_1, C_australica_Contig_20544_1_1, C_australica_Contig_839_1_2, C_australica_Contig_722_1_2, C_australica_Contig_830_5_1, C_australica_Contig_1066_1_1, C_australica_Contig_13978_1_1, C_australica_Contig_2410_1_1, C_australica_Contig_877_8_1, C_australica_Contig_4520_2_1, C_australica_Contig_6938_1_1, C_australica_Contig_1180_1_2, C_australica_Contig_184_12_3, C_australica_Contig_15816_1_1, C_australica_Contig_892_4_2, C_australica_Contig_2768_1_1, C_australica_Contig_17759_1_1, C_australica_Contig_11440_1_1, C_australica_Contig_7931_1_1, C_australica_Contig_195_1_6, C_australica_Contig_458_1_13, C_australica_Contig_8497_1_1, C_australica_Contig_8384_1_1, C_australica_Contig_209_7_4, C_australica_Contig_14_4_1, C_australica_Contig_71_4_4, C_australica_Contig_11865_1_1, C_australica_Contig_5920_2_1, C_australica_Contig_408_14_2, C_australica_Contig_117_10_2, C_australica_Contig_990_4_8, C_australica_Contig_961_1_2, C_australica_Contig_3_31_2, C_australica_Contig_5216_1_1